L-valine degradation in Parahoeflea olei

Class: Amino-acid degradation. Proteins placed by automatic annotation (unreviewed entries).

Member: 3-hydroxyisobutyrate dehydrogenase (EC 1.1.1.31). Genes: AWJ14_01190 (A0A1C1YXJ3)
  3-hydroxy-2-methylpropanoate + NAD(+) = 2-methyl-3-oxopropanoate + NADH + H(+) [RHEA:17681]
